Organism: Aegilops tauschii
Source: MapMan bin assignment (PLAZA 5.0)

Genes assigned to this bin (3):
- AET2Gv20266100
- AET2Gv20055100
- AET3Gv20047500

MapMan bin: External stimuli response > salinity > SOS (Salt Overly Sensitive) signalling pathway > sodium:proton antiporter (SOS1)
Identifier: 26.6.1.2
Parent bin: External stimuli response > salinity > SOS (Salt Overly Sensitive) signalling pathway
